A KEGG organism pathway
Organism: Amycolatopsis rhizosphaerihabitans (Prokaryotes > Bacteria > Actinomycetota > Amycolatopsis)
Projected from a reference pathway through KEGG orthologs, so not all of it need apply to this organism.
Only part of this genome's gene assignments is listed here.

Reactions:
  D-Ribulose <=> D-Ribulose 5-phosphate. ATP + D-Ribulose <=> ADP + D-Ribulose 5-phosphate (R01526, EC 2.7.1.16). Catalysed by L-ribulokinase: araB (AB5I40_12475).
  L-Arabinose <=> L-Ribulose (R01761, EC 5.3.1.4). Catalysed by L-arabinose isomerase: araA (AB5I40_12485).
  L-Ribulose <=> L-Ribulose 5-phosphate. ATP + L-Ribulose <=> ADP + L-Ribulose 5-phosphate (R02439, EC 2.7.1.16). Catalysed by L-ribulokinase: araB.
  L-Ribulose 5-phosphate <=> D-Xylulose 5-phosphate (R05850, EC 5.1.3.4). Catalysed by L-ribulose-5-phosphate 4-epimerase: AB5I40_12480.

Name of this pathway: Pentose and glucuronate interconversions - Amycolatopsis rhizosphaerihabitans
KEGG pathway arhi00040
Class: Metabolism > Carbohydrate metabolism
